Protein modification > phosphorylation > protein aspartate phosphatase superfamily
Spirodela polyrhiza, MapMan bin assignment (PLAZA 5.0)

Identifier: 18.4.26
Parent bin: Protein modification > phosphorylation
Child terms with annotated genes: Protein modification > phosphorylation > protein aspartate phosphatase superfamily > FCP phosphatase families (13); Protein modification > phosphorylation > protein aspartate phosphatase superfamily > phosphatase (EYA) (1)

Protein modification > phosphorylation > protein aspartate phosphatase superfamily > FCP phosphatase families (13):
Spipo9G0015700 Spipo14G0043300 Spipo12G0044800 Spipo29G0018000 Spipo19G0004800 Spipo23G0002600 Spipo7G0049700 Spipo18G0039300 Spipo2G0079200 Spipo4G0053100 Spipo7G0040900 Spipo4G0061600 Spipo16G0034100

Protein modification > phosphorylation > protein aspartate phosphatase superfamily > phosphatase (EYA) (1):
Spipo5G0061700
